A KEGG organism pathway
Organism: Aphis gossypii (cotton aphid) (Eukaryotes > Animals > Insects > other Insecta)
Genes are placed on KEGG's reference pathway by orthology. The organism may not use every step.

Interactions and regulation (reference wiring, genes placed by orthology)
Ctu1 activates Ctu2.
Nfs1 activates Uba4.
Urm1 activates Uba4.

Genes
Nfs1 (114126808): cysteine desulfurase, mitochondrial [K04487; EC 2.8.1.7]
Urm1 (114127415): ubiquitin-related modifier 1 [K12161]
Uba4 (114123455): adenylyltransferase and sulfurtransferase MOCS3 [K11996; EC 2.7.7.80, 2.8.1.11]
Ctu1 (114123798): cytoplasmic tRNA 2-thiolation protein 1 [K14168; EC 2.7.7.-]
Ctu2 (114125561): cytoplasmic tRNA 2-thiolation protein 2 [K14169]

This pathway is Sulfur relay system - Aphis gossypii (cotton aphid).
KEGG pathway ags04122
Class: Genetic Information Processing > Folding, sorting and degradation
